CO2 fixation into oxaloacetate (anaplerotic)

Organism: Aquilegia coerulea
Source: AcoeruleaCyc enzyme list, placed on PMN pathways by enzyme name (computationally predicted pathway/genome database)

Identifier: PWYQT-4429
Synonyms: CO2 fixation into oxaloacetic acid (anaplerotic)
Pathway class: CO2 Fixation
Evidence in the reference record: experimental
References: PMID 12913167

Summary (from the reference record of this pathway):
This anapleurotic pathway replenishes the intermediates of the TCA cycle II (plants and fungi). Whereas in the leaves of C4 and CAM plants, the phosphoenolpyruvate carboxylase catalyzes the primary fixation of atmospheric CO2, in most non-photosynthetic tissues and in the leaves of C3 plants, it is the major anapleurotic enzyme for the replenishement of intermediates of the TCA cycle via oxaloacetate. A number of genes have been identified in Arabidopsis thaliana that are predicted to encore phosphoenolpyruvate carboxylases [PMID 16283377]. However, to date, none of their gene products have been confirmed to catalyze the predicted activity.

Reaction steps:
1. CO2 + H2O <=> hydrogen carbonate + H+ (EC 4.2.1.1; RXN0-5224)
   enzyme: carbonic anhydrase, encoded by Aqcoe1G444600, Aqcoe1G139200, Aqcoe0090s0001, Aqcoe2G108500, Aqcoe2G025800, Aqcoe2G026000, Aqcoe2G211700, Aqcoe6G154000, Aqcoe3G122000, Aqcoe4G161400, Aqcoe4G157000, Aqcoe1G128100, Aqcoe1G139300
2. phosphoenolpyruvate + hydrogen carbonate => phosphate + oxaloacetate (EC 4.1.1.31; PEPCARBOX-RXN)
   enzyme: phosphoenolpyruvate carboxylase, encoded by Aqcoe1G226300, Aqcoe6G279900, Aqcoe6G280000, Aqcoe3G391100, Aqcoe3G053800, Aqcoe4G003100, Aqcoe4G046500, Aqcoe4G046800, Aqcoe3G130000

Genes (22): Aqcoe1G444600, Aqcoe1G139200, Aqcoe0090s0001, Aqcoe2G108500, Aqcoe2G025800, Aqcoe2G026000, Aqcoe2G211700, Aqcoe6G154000, Aqcoe3G122000, Aqcoe4G161400, Aqcoe4G157000, Aqcoe1G128100, Aqcoe1G139300, Aqcoe1G226300, Aqcoe6G279900, Aqcoe6G280000, Aqcoe3G391100, Aqcoe3G053800, Aqcoe4G003100, Aqcoe4G046500, Aqcoe4G046800, Aqcoe3G130000
